Organism: Oryza brachyantha
Source: MapMan bin assignment (PLAZA 5.0)

Phosphofructokinase activities (10):
- LOC102700095 (ATP-dependent 6-phosphofructokinase 6-like)
- LOC102703600 (pyrophosphate--fructose 6-phosphate 1-phosphotransferase subunit alpha-like)
- LOC102703610 (pyrophosphate--fructose 6-phosphate 1-phosphotransferase subunit alpha)
- LOC102706889 (ATP-dependent 6-phosphofructokinase 6-like)
- LOC102710277 (pyrophosphate--fructose 6-phosphate 1-phosphotransferase subunit alpha-like)
- LOC102712812 (ATP-dependent 6-phosphofructokinase 6-like)
- LOC102717073 (pyrophosphate--fructose 6-phosphate 1-phosphotransferase subunit beta)
- LOC102718580 (pyrophosphate--fructose 6-phosphate 1-phosphotransferase subunit alpha-like)
- LOC102719110 (ATP-dependent 6-phosphofructokinase 6-like)
- LOC102721849 (ATP-dependent 6-phosphofructokinase 3-like)

Fructose-bisphosphate aldolase (5):
LOC102722882, LOC102721837, OB06G28450, LOC102715352, LOC102701380

Triose-phosphate isomerase (2):
LOC102704015, LOC102715700

Glyceraldehyde 3-phosphate dehydrogenase activities (4):
LOC102700125, LOC102700729, LOC102706275, LOC102720168

Phosphoglycerate kinase (2):
- LOC102702530 (phosphoglycerate kinase, cytosolic)
- LOC102705922 (phosphoglycerate kinase, cytosolic)

Phosphoglycerate mutase (3):
- OB06G10600
- OB05G12750
- LOC102711618 (phosphoglycerate mutase-like protein AT74H)

Enolase (1):
LOC102702734

Pyruvate kinase (4):
LOC102719105, LOC102711194, LOC102708124, LOC102709826

MapMan bin: Cellular respiration > glycolysis > cytosolic glycolysis
Identifier: 2.1.1
Parent bin: Cellular respiration > glycolysis
Child terms with annotated genes: Cellular respiration > glycolysis > cytosolic glycolysis > phosphofructokinase activities (10); Cellular respiration > glycolysis > cytosolic glycolysis > fructose-bisphosphate aldolase (FBA) (5); Cellular respiration > glycolysis > cytosolic glycolysis > triose-phosphate isomerase (2); Cellular respiration > glycolysis > cytosolic glycolysis > glyceraldehyde 3-phosphate dehydrogenase activities (4); Cellular respiration > glycolysis > cytosolic glycolysis > phosphoglycerate kinase (2); Cellular respiration > glycolysis > cytosolic glycolysis > phosphoglycerate mutase (3); Cellular respiration > glycolysis > cytosolic glycolysis > enolase (1); Cellular respiration > glycolysis > cytosolic glycolysis > pyruvate kinase (4)
